Pathway: One carbon pool by folate - Metallosphaera cuprina
KEGG pathway mcn00670
Organism: Metallosphaera cuprina (Prokaryotes > Archaea > Thermoproteota > Metallosphaera)
The steps and any description are KEGG's general ones. This genome's genes are matched to them by orthology.
Class: Metabolism > Metabolism of cofactors and vitamins

## Reactions
Tetrahydrofolate <=> 5,10-Methylenetetrahydrofolate. 5,10-Methylenetetrahydrofolate + Glycine + H2O <=> Tetrahydrofolate + L-Serine (R00945, EC 2.1.2.1). Catalysed by glycine hydroxymethyltransferase: Mcup_0579.
Tetrahydrofolate <=> 5,10-Methylenetetrahydrofolate. [Protein]-S8-aminomethyldihydrolipoyllysine + Tetrahydrofolate <=> Dihydrolipoylprotein + 5,10-Methylenetetrahydrofolate + Ammonia (R04125, EC 2.1.2.10). Catalysed by glycine cleavage system T protein (aminomethyltransferase): Mcup_0565.
5,10-Methylenetetrahydrofolate <=> Tetrahydrofolate. 5,10-Methylenetetrahydrofolate + dUMP + NADPH + H+ <=> Tetrahydrofolate + dTMP + NADP+ (R06613, EC 2.1.1.148). Catalysed by thymidylate synthase (FAD): Mcup_0390.
5,10-Methenyltetrahydrofolate => Folinic acid. Folinic acid <=> 5,10-Methenyltetrahydrofolate + H2O (R02300, EC 2.1.2.10). Catalysed by glycine cleavage system T protein (aminomethyltransferase): Mcup_0565.
Folinic acid => 5,10-Methenyltetrahydrofolate. ATP + Folinic acid + H+ <=> ADP + Orthophosphate + 5,10-Methenyltetrahydrofolate (R02301, EC 6.3.3.2). Catalysed by 5-formyltetrahydrofolate cyclo-ligase: Mcup_1597.

## Modules complete in this genome
Glycine cleavage system (M00621)
